Organism: Durio zibethinus
Source: MapMan bin assignment (PLAZA 5.0)

Genes assigned to this bin (3):
- Duzib150G0014
- Duzib170G1095
- Duzib192G0602

MapMan bin: Secondary metabolism > terpenoids > cycloartenol biosynthesis > cycloartenol synthase
Identifier: 9.1.5.3
Parent bin: Secondary metabolism > terpenoids > cycloartenol biosynthesis
